A KEGG organism pathway
Organism: Ahaetulla prasina (Asian vine snake) (Eukaryotes > Animals > Reptiles > Squamata)
The steps and any description are KEGG's general ones. This genome's genes are matched to them by orthology.

## Reaction sequence 1 (genes listed for only part of it)
(1) Heparan sulfate <=> (GlcA)2 (GlcN)1 (GlcNAc)1 (LIdoA)1 (S)4. Heparan sulfate + H2O <=> Heparan sulfate + G13034 (R07811, EC 3.2.1.166, 3.2.1.-). Catalysed by heparanase: HPSE (131203402); heparanase 2: HPSE2 (131201195).
(2) (GlcA)2 (GlcN)1 (GlcNAc)1 (LIdoA)1 (S)4 => (GlcA)2 (GlcN)1 (GlcNAc)1 (LIdoA)1 (S)3. G13034 + H2O <=> G13035 + Sulfate (R07812, EC 3.1.6.13). Catalysed by iduronate 2-sulfatase: IDS (131205147).
(3) (GlcA)2 (GlcN)1 (GlcNAc)1 (LIdoA)1 (S)3 => (GlcA)2 (GlcN)1 (GlcNAc)1 (S)3. G13035 + H2O <=> G13036 + L-Iduronic acid (R07813, EC 3.2.1.76). Catalysed by L-iduronidase: IDUA (131191396).
(4) (GlcA)2 (GlcN)1 (GlcNAc)1 (S)3 => (GlcA)2 (GlcN)1 (GlcNAc)1 (S)2. G13036 + H2O <=> G13037 + Sulfate (R07814, EC 3.10.1.1). Catalysed by N-sulfoglucosamine sulfohydrolase: SGSH (131192069).
(5) (GlcA)2 (GlcN)1 (GlcNAc)1 (S)2 => (GlcA)2 (GlcNAc)2 (S)2. Acetyl-CoA + G13037 <=> CoA + G13038 (R07815, EC 2.3.1.78). Catalysed by heparan-alpha-glucosaminide N-acetyltransferase: HGSNAT (131196943).
(6) (GlcA)2 (GlcNAc)2 (S)2 => (GlcA)2 (GlcNAc)1 (S)2. G13038 + H2O <=> G13039 + N-Acetyl-D-glucosamine (R07816, EC 3.2.1.50). Catalysed by alpha-N-acetylglucosaminidase: NAGLU (131197117).
(7) (GlcA)2 (GlcNAc)1 (S)2 => (GlcA)2 (GlcNAc)1 (S)1. Reaction R07817. No gene is listed for this step.
(8) (GlcA)2 (GlcNAc)1 (S)1 => (GlcA)1 (GlcNAc)1 (S)1. G13040 + H2O <=> G09660 + D-Glucuronate (R07818, EC 3.2.1.31). Catalysed by beta-glucuronidase: GUSB (131188869).
(9) (GlcA)1 (GlcNAc)1 (S)1 => (GlcA)1 (GlcNAc)1. G09660 + H2O <=> G02632 + Sulfate (R07819, EC 3.1.6.14). Catalysed by N-acetylglucosamine-6-sulfatase: GNS (131201948), 131203847.

## Reaction sequence 2 (genes listed for only part of it)
(1) Keratan sulfate => (Gal)2 (GlcNAc)2 (S)3. Reaction R07805. No gene is listed for this step.
(2) (Gal)2 (GlcNAc)2 (S)3 => (Gal)2 (GlcNAc)2 (S)2. G01945 + H2O <=> G01977 + Sulfate (R07806, EC 3.1.6.4). Catalysed by N-acetylgalactosamine-6-sulfatase: GALNS (131184122).
(3) (Gal)2 (GlcNAc)2 (S)2 => (Gal)1 (GlcNAc)2 (S)2. G01977 + H2O <=> G13073 + D-Galactose (R07807, EC 3.2.1.23). Catalysed by beta-galactosidase: GLB1 (131198846).
(4) (Gal)1 (GlcNAc)2 (S)2 => (Gal)1 (GlcNAc)2 (S)1. G13073 + H2O <=> G13074 + Sulfate (R07808, EC 3.1.6.14). Catalysed by N-acetylglucosamine-6-sulfatase: GNS, 131203847.
(5) (Gal)1 (GlcNAc)2 (S)1 => (Gal)1 (GlcNAc)1 (S)1. G13074 + H2O <=> G01391 + N-Acetyl-D-glucosamine (R07809, EC 3.2.1.52). Catalysed by hexosaminidase: HEXA (131184637), HEXB (131191246).
Alternative to steps 4-5: (Gal)1 (GlcNAc)2 (S)2 => (Gal)1 (GlcNAc)1 (S)1. G13073 + H2O <=> G01391 + N-Acetyl-D-glucosamine 6-sulfate (R07810, EC 3.2.1.52). Catalysed by hexosaminidase: HEXA, HEXB.

## Reaction sequence 3 (genes listed for only part of it)
(1) Dermatan sulfate => (GalNAc)2 (GlcA)1 (LIdoA)1 (S)3. Reaction R07820. No gene is listed for this step.
(2) (GalNAc)2 (GlcA)1 (LIdoA)1 (S)3 => (GalNAc)2 (GlcA)1 (LIdoA)1 (S)2. G13041 + H2O <=> G13042 + Sulfate (R07821, EC 3.1.6.13). Catalysed by iduronate 2-sulfatase: IDS.
(3) (GalNAc)2 (GlcA)1 (LIdoA)1 (S)2 => (GalNAc)2 (GlcA)1 (S)2. G13042 + H2O <=> G12336 + L-Iduronic acid (R07822, EC 3.2.1.76). Catalysed by L-iduronidase: IDUA.
(4) (GalNAc)2 (GlcA)1 (S)2 => (GalNAc)2 (GlcA)1 (S)1. G12336 + H2O <=> G13043 + Sulfate (R07823, EC 3.1.6.12). Catalysed by arylsulfatase B: ARSB (131191329).
(5) (GalNAc)2 (GlcA)1 (S)1 => DWA-2. G13043 + H2O <=> DWA-2 + N-Acetylgalactosamine (R07824, EC 3.2.1.35). Catalysed by hyaluronoglucosaminidase: HYAL3 (131189943), HYAL2 (131192218), HYAL1 (131193066), 131193293, 131202372, HYAL4 (131202373).

## Further reactions
(GalNAc)2 (GlcA)1 (S)2 => DWA-2. G12336 + H2O <=> DWA-2 + N-Acetylgalactosamine 4-sulfate (R07825, EC 3.2.1.35). Catalysed by hyaluronoglucosaminidase: HYAL3, HYAL2, HYAL1, 131193293, 131202372, HYAL4.
Hyaluronic acid => (GlcA)2 (GlcNAc)2. Hyaluronic acid + H2O <=> Hyaluronic acid + G00526 (R10905, EC 3.2.1.35). Catalysed by hyaluronoglucosaminidase: HYAL3, HYAL2, HYAL1, 131193293, 131202372, HYAL4.
(GlcA)2 (GlcNAc)2 => (GlcA)1 (GlcNAc)2. G00526 + H2O <=> G00711 + D-Glucuronate (R10830, EC 3.2.1.31). Catalysed by beta-glucuronidase: GUSB.

This pathway is Glycosaminoglycan degradation - Ahaetulla prasina (Asian vine snake).
KEGG pathway apri00531
Class: Metabolism > Glycan biosynthesis and metabolism

## Modules complete in this genome
Dermatan sulfate degradation (M00076)
Chondroitin sulfate degradation (M00077)
Heparan sulfate degradation (M00078)
Keratan sulfate degradation (M00079)
